Pathway: Steroid biosynthesis - Diachasma alloeum
KEGG pathway dam00100
Organism: Diachasma alloeum (Eukaryotes > Animals > Insects > Hymenoptera)
Genes are placed on KEGG's reference pathway by orthology. The organism may not use every step.
Class: Metabolism > Lipid metabolism

Reactions
- 4,4-Dimethyl-5alpha-cholesta-8,14,24-trien-3beta-ol => 14-Demethyllanosterol. 14-Demethyllanosterol + NADP+ <=> 4,4-Dimethyl-5alpha-cholesta-8,14,24-trien-3beta-ol + NADPH + H+ (R05639, EC 1.3.1.70). Catalysed by Delta14-sterol reductase (lamin-B receptor): LBR (107043765).
- Cholesterol <=> Cholesterol ester. Acyl-CoA + Cholesterol <=> CoA + Cholesterol ester (R01461, EC 2.3.1.26). Catalysed by sterol O-acyltransferase: 107042461, 107042462, 107042470.
- Cholesterol ester => Cholesterol. Cholesterol ester + H2O <=> Cholesterol + Fatty acid (R01462, EC 3.1.1.13). Catalysed by lysosomal acid lipase/cholesteryl ester hydrolase: 107036198, 107043909, 107044826, 107046108, 107046111, 107046112, 107038165, 107038325, 107038326, 107047691, 107047692, 107047726, 107047793, 107039378, 107039936, 107040076.
